Glycosphingolipid biosynthesis - ganglio series - Chenopodium quinoa (quinoa)
KEGG pathway cqi00604
Organism: Chenopodium quinoa (quinoa) (Eukaryotes > Plants > Eudicots > Goosefoot family)
Projected from a reference pathway through KEGG orthologs, so not all of it need apply to this organism.
Only part of this genome's gene assignments is listed here.
Class: Metabolism > Glycan biosynthesis and metabolism

## Reactions
  GM1 => GM2. GM1 + H2O <=> GM2 + D-Galactose (R06010, EC 3.2.1.23). Catalysed by beta-galactosidase: 110684321, 110719857.
  GM2 => GM3. GM2 + H2O <=> GM3 + N-Acetyl-D-galactosamine (R06004, EC 3.2.1.52). Catalysed by hexosaminidase: 110701035, 110705660, 110736365.
